FMN biosynthesis in Natronobacterium texcoconense

Class: Cofactor biosynthesis. Proteins placed by automatic annotation (unreviewed entries).

Sub-pathway: FMN from riboflavin (CTP route)
Step 1 of 1: CTP-dependent riboflavin kinase (EC 2.7.1.161). Genes: ribK (SAMN04489842_2401, A0A1H1GF31)
  riboflavin + CTP = CDP + FMN + H(+) [RHEA:25021]
